7,8-dihydroneopterin triphosphate biosynthesis in Pseudomonas vancouverensis

Class: Cofactor biosynthesis. Proteins placed by automatic annotation (unreviewed entries).

Sub-pathway: 7,8-dihydroneopterin triphosphate from GTP
Step 1 of 1: GTP cyclohydrolase I (EC 3.5.4.16). Genes: folE (EIY72_20265, A0A1H2MLX2), folE (EIY72_09995, A0A1H2NZW0), folE (EIY72_21565, A0A1H2P8W3), folE2 (EIY72_06875, A0A1H2PDW8)
  GTP + H2O = 7,8-dihydroneopterin 3'-triphosphate + formate + H(+) [RHEA:17473]
